Malonyl-CoA biosynthesis in Acuticoccus sediminis

Class: Lipid metabolism. Proteins placed by automatic annotation (unreviewed entries).

Sub-pathway: malonyl-CoA from acetyl-CoA
Step 1 of 1: biotin carboxylase (EC 6.3.4.14). Genes: accC (DLJ53_26480, A0A8B2NNL8)
  N(6)-biotinyl-L-lysyl-[protein] + hydrogencarbonate + ATP = N(6)-carboxybiotinyl-L-lysyl-[protein] + ADP + phosphate + H(+) [RHEA:13501]
Step 1 of 1: acetyl-CoA carboxytransferase (EC 2.1.3.15). Genes: accD (DLJ53_23390, A0A8B2NJB0), accA (DLJ53_22215, A0A8B2NL30)
  N(6)-carboxybiotinyl-L-lysyl-[protein] + acetyl-CoA = N(6)-biotinyl-L-lysyl-[protein] + malonyl-CoA [RHEA:54728]
